Protein modification > phosphorylation > protein kinase (BUD32)
Pisum sativum, MapMan bin assignment (PLAZA 5.0)

Identifier: 18.4.9
Parent bin: Protein modification > phosphorylation

Genes assigned to this bin (2):
- Psat6g025640
- Psat2g184920
